Organism: Secale cereale
Source: MapMan bin assignment (PLAZA 5.0)

PLP-dependent serine racemase (1):
GWHGASIY010345

PLP-independent racemase (3):
GWHGASIY014739, GWHGASIY001167, GWHGASIY014737

MapMan bin: Amino acid metabolism > amino acid racemization
Identifier: 4.3
Parent bin: Amino acid metabolism
Child terms with annotated genes: Amino acid metabolism > amino acid racemization > PLP-dependent serine racemase (1); Amino acid metabolism > amino acid racemization > PLP-independent amino acid racemase (3)
